Organism: Mycobacterium celatum. Proteins placed by automatic annotation (unreviewed entries).

Member: pyridoxal 5'-phosphate synthase (glutamine hydrolyzing) (EC 4.3.3.6). Genes: pdxS (AWB95_07875, A0A1X1RTF1)
  aldehydo-D-ribose 5-phosphate + D-glyceraldehyde 3-phosphate + L-glutamine = pyridoxal 5'-phosphate + L-glutamate + phosphate + 3 H2O + H(+) [RHEA:31507]
Member: pyridoxal 5'-phosphate synthase (glutamine hydrolyzing) (EC 4.3.3.6); glutaminase (EC 3.5.1.2). Genes: pdxT (AWB95_07865, A0A1X1RTE1)
  aldehydo-D-ribose 5-phosphate + D-glyceraldehyde 3-phosphate + L-glutamine = pyridoxal 5'-phosphate + L-glutamate + phosphate + 3 H2O + H(+) [RHEA:31507]
  L-glutamine + H2O = L-glutamate + NH4(+) [RHEA:15889]

Pathway: pyridoxal 5'-phosphate biosynthesis (cofactor biosynthesis) in Mycobacterium celatum.
